Galactose metabolism in Rhinoptilus africanus

Class: Carbohydrate metabolism. Proteins placed by automatic annotation (unreviewed entries).

Member: aldose 1-epimerase (EC 5.1.3.3). Genes: Galm (RHIAFR_R04993, A0A7L1J9K3)
  alpha-D-glucose = beta-D-glucose [RHEA:10264]
  alpha-D-galactose = beta-D-galactose [RHEA:28675]
Member: UDP-glucose--hexose-1-phosphate uridylyltransferase (EC 2.7.7.12). Genes: Galt (RHIAFR_R06835, A0A7L1JBP6)
  alpha-D-galactose 1-phosphate + UDP-alpha-D-glucose = alpha-D-glucose 1-phosphate + UDP-alpha-D-galactose [RHEA:13989]
Member: UDP-glucose 4-epimerase (EC 5.1.3.2); UDP-N-acetylglucosamine 4-epimerase (EC 5.1.3.7). Genes: Gale (RHIAFR_R01529, A0A7L1IW92)
  UDP-alpha-D-glucose = UDP-alpha-D-galactose [RHEA:22168]
  UDP-N-acetyl-alpha-D-glucosamine = UDP-N-acetyl-alpha-D-galactosamine [RHEA:20517]
